Organism: Trifolium pratense
Source: MapMan bin assignment (PLAZA 5.0)

U11 small nuclear ribonucleoprotein particle (5):
TPR.G31594, TPR.G29080, TPR.G14651, TPR.G34211, TPR.G10281

Small nuclear ribonucleoprotein particle (8):
TPR.G2616, TPR.G2644, TPR.G32336, TPR.G39351, TPR.G5122, TPR.G552, TPR.G5899, TPR.G5901

Factor (2):
TPR.G23699, TPR.G25316

MapMan bin: RNA processing > pre-mRNA splicing > U12-type-intron-specific minor spliceosome
Identifier: 16.2.4
Parent bin: RNA processing > pre-mRNA splicing
Child terms with annotated genes: RNA processing > pre-mRNA splicing > U12-type-intron-specific minor spliceosome > U11 small nuclear ribonucleoprotein particle (snRNP) (5); RNA processing > pre-mRNA splicing > U12-type-intron-specific minor spliceosome > U11/U12 small nuclear ribonucleoprotein particle (snRNP) (8); RNA processing > pre-mRNA splicing > U12-type-intron-specific minor spliceosome > splicing factor (RBM48) (2)
